Organism: Aspergillus mulundensis. Proteins placed by automatic annotation (unreviewed entries).

Sub-pathway: succinate from succinyl-CoA (ligase route)
Step 1 of 1: succinate--CoA ligase (ADP-forming) (EC 6.2.1.5). Genes: DSM5745_08983 (A0A3D8QZB7), DSM5745_05650 (A0A3D8RXR6)
  succinate + ATP + CoA = succinyl-CoA + ADP + phosphate [RHEA:17661]

Sub-pathway: fumarate from succinate (eukaryal route)
Step 1 of 1: succinate dehydrogenase (EC 1.3.5.1). Genes: DSM5745_05693 (A0A3D8RYE2), DSM5745_03237 (A0A3D8SJT1)
  a quinone + succinate = fumarate + a quinol [RHEA:40523]

Pathway: tricarboxylic acid cycle (carbohydrate metabolism) in Aspergillus mulundensis.
